Pathway: Fatty acid degradation - Desulfobulbus oligotrophicus
KEGG pathway dog00071
Organism: Desulfobulbus oligotrophicus (Prokaryotes > Bacteria > Thermodesulfobacteriota > Desulfobulbus)
Projected from a reference pathway through KEGG orthologs, so not all of it need apply to this organism.
Class: Metabolism > Lipid metabolism

## Reactions
* Hexanoyl-CoA => trans-Hex-2-enoyl-CoA. Hexanoyl-CoA + FAD <=> trans-Hex-2-enoyl-CoA + FADH2 (R04751, EC 1.3.8.1). Catalysed by butyryl-CoA dehydrogenase: HP555_06885.
* 3-Oxohexanoyl-CoA <=> Butanoyl-CoA + Acetyl-CoA. Acetyl-CoA + Butanoyl-CoA <=> CoA + 3-Oxohexanoyl-CoA (R01177, EC 2.3.1.9). Catalysed by acetyl-CoA C-acetyltransferase: HP555_06870, HP555_10140.
* Butanoyl-CoA => Crotonoyl-CoA. Butanoyl-CoA + FAD <=> FADH2 + Crotonoyl-CoA (R01175, EC 1.3.8.1). Catalysed by butyryl-CoA dehydrogenase: HP555_06885.
* Acetoacetyl-CoA <=> Acetyl-CoA. 2 Acetyl-CoA <=> CoA + Acetoacetyl-CoA (R00238, EC 2.3.1.9). Catalysed by acetyl-CoA C-acetyltransferase: HP555_06870, HP555_10140.
* Hexadecanoic acid <=> Palmitoyl-CoA. ATP + Hexadecanoic acid + CoA <=> AMP + Palmitoyl-CoA + Diphosphate (R01280, EC 6.2.1.3). Catalysed by long-chain-fatty-acid---CoA ligase: HP555_01990, HP555_06225.

## Modules complete in this genome
* beta-Oxidation, acyl-CoA synthesis (M00086)
